Organism: Lotus japonicus
Source: MapMan bin assignment (MapMan store resource 543)

Genes assigned to this bin (2):
- lotjagi3g1v0346400
- lotjagi5g1v0000600

MapMan bin: Cell division > cell cycle organisation > cell cycle control > CYCLIN-dependent protein kinase complex > catalytic component CDKB
Identifier: 13.2.1.2.2
Parent bin: Cell division > cell cycle organisation > cell cycle control > CYCLIN-dependent protein kinase complex
